Organism: Candidatus Nucleicultrix amoebiphila FS5. Proteins placed by automatic annotation (unreviewed entries).

Sub-pathway: 5-phospho-alpha-D-ribose 1-diphosphate from D-ribose 5-phosphate (route I)
Step 1 of 1: ribose-phosphate diphosphokinase (EC 2.7.6.1). Genes: prs (GQ61_03855, A0A1W6N479)
  D-ribose 5-phosphate + ATP = 5-phospho-alpha-D-ribose 1-diphosphate + AMP + H(+) [RHEA:15609]

Pathway: 5-phospho-alpha-D-ribose 1-diphosphate biosynthesis (metabolic intermediate biosynthesis) in Candidatus Nucleicultrix amoebiphila FS5.
